Organism: Homo sapiens

Components:
CBX7 (Chromobox protein homolog 7, UniProt O95931)
BMI1 (Polycomb complex protein BMI-1, UniProt P35226)
PCGF2 (Polycomb group RING finger protein 2, UniProt P35227)
PHC1 (Polyhomeotic-like protein 1, UniProt P78364)
CBX2 (Chromobox protein homolog 2, UniProt Q14781)
SFMBT2 (Scm-like with four MBT domains protein 2, UniProt Q5VUG0)
PHC2 (Polyhomeotic-like protein 2, UniProt Q8IXK0)
PHC3 (Polyhomeotic-like protein 3, UniProt Q8NDX5)
SCMH1 (Polycomb protein SCMH1, UniProt Q96GD3)
SCML1 (Sex comb on midleg-like protein 1, UniProt Q9UN30)

hu.MAP: huMAP3_07122.1
Evidence: machine learning method evidence used in automatic assertion (ECO:0008004)

Complex: Predicted complex BMI1-CBX2-CBX7-PCGF2 and others
Complex Portal accession: CPX-17005